AGORA2 Staphylococcus pettenkoferi VCU012: Lysine metabolism
Organism: Staphylococcus pettenkoferi VCU012
9 reactions and 12 genes.

reaction | equation | compartment | EC | gene rule | PMID
3ABUTCOAL: 3-aminobutyryl-CoA ammonia-lyase | L-3-Aminobutyryl-CoA + H+ -> crotonoyl-CoA(4-) + Ammonium | cytosol | 4.3.1.14 | g.28242.CDS.2203 | -
4HTHDS: 4-hydroxy-tetrahydrodipicolinate synthase | L-Aspartate 4-semialdehyde + Pyruvate <-> 4-hydroxy-tetrahydrodipicolinate + H2O + H+ | cytosol | - | 904314.5.1128.peg | -
4HTHDR: 4-hydroxy-tetrahydrodipicolinate reductase | 4-hydroxy-tetrahydrodipicolinate + H+ + NADH <-> H2O + NAD+ + 2,3,4,5-Tetrahydrodipicolinate | cytosol | - | 904314.5.1127.peg | -
26DAPLLATi: L,L-diaminopimelate aminotransferase (irreversible) | L-glutamate + H2O + H+ + 2,3,4,5-Tetrahydrodipicolinate -> LL-2,6-Diaminoheptanedioate + 2-Oxoglutarate | cytosol | - | 904314.5.1126.peg | -
ACEDIPIT: Acetyl-L,L-diaminopimelate aminotransferase | 2-Oxoglutarate + N6-Acetyl-LL-2,6-diaminoheptanedioate <-> N Acetyl L 2 amino 6 oxopimelate + L-glutamate | cytosol | 2.6.1.- | 904314.5.1069.peg or 904314.5.1125.peg | -
ACCOALYS2: Lysine biosynthesis AAA pathway 2/AcetylCoA to Lysine | N2-Acetyl-L-aminoadipyl-delta-phosphate + NADPH -> N2-Acetyl-L-aminoadipate semialdehyde + NADP+ + phosphate | cytosol | - | g.28242.CDS.1786 | -
DAPDAi: N-acetyl-L,L-diaminopimelate deacetylase irreversible | H2O + N6-Acetyl-LL-2,6-diaminoheptanedioate -> LL-2,6-Diaminoheptanedioate + Acetate | cytosol | - | 904314.5.1124_18.peg | -
DAPDC: diaminopimelate decarboxylase | meso-2,6-Diaminoheptanedioate + H+ -> CO2 + L-lysine | cytosol | 4.1.1.20 | 904314.5.1183_21.peg or 904314.5.1848_22.peg or 904314.5.52_21.peg | -
LYSDC: lysine decarboxylase | H+ + L-lysine -> 1,5-Diaminopentane + CO2 | cytosol | 4.1.1.18 | g.28242.CDS.2032 | -